One subsystem of Gut microbiome atlas model msp_1548, a genome-scale metabolic model of unclassified Fournierella (metagenomic species pangenome msp_1548): 10 reactions.
The model file names no subsystems; reactions are grouped by the subsystem or pathway that their identifiers have in BiGG, VMH, KEGG or MetaCyc, so a group may be only a fragment of its pathway.

1. 2,5-dioxopentanoate:NADP+ 5-oxidoreductase, EC 1.2.1.26
   H2O + NADP + 2,5-Dioxopentanoate => NADPH + 2-Oxoglutarate + 2 H+  (cytosol)

2. UTP:alpha-D-glucose-1-phosphate uridylyltransferase, EC 2.7.7.9
   UTP + Glucose-1-phosphate <=> PPi + UDP-glucose  (cytosol)

3. D-xylose:NADP+ 1-oxidoreductase, EC 1.1.1.179
   NADP + Xylose <=> NADPH + H+ + D-Xylonolactone  (cytosol)

4. ATP:D-ribulose 5-phosphotransferase, EC 2.7.1.16, 2.7.1.47
   ATP + D-Ribulose => ADP + D-Ribulose5-phosphate  (cytosol)

5. D-Altronate hydro-lyase, EC 4.2.1.7
   D-Altronate => H2O + 2-keto-3-deoxygluconate  (cytosol)

6. ATP:D-xylulose 5-phosphotransferase, EC 2.7.1.17
   ATP + D-Lyxulose => ADP + D-Xylulose5-phosphate  (cytosol)

7. L-Arabinose ketol-isomerase, EC 5.3.1.4
   L-Arabinose <=> L-Ribulose  (cytosol)

8. ATP:L-ribulose 5-phosphotransferase, EC 2.7.1.16
   ATP + L-Ribulose => ADP + L-ribulose-5-phosphate  (cytosol)

9. ATP:L-rhamnulose 1-phosphotransferase, EC 2.7.1.5
   ATP + L-Lyxulose <=> ADP + L-Xylulose 1-phosphate  (cytosol)

10. beta-D-Glucuronoside glucuronosohydrolase, EC 3.2.1.31
   H2O + Glucuronide => Alcohol + Glucuronate  (cytosol)

Subsystem: Pentose and glucuronate interconversions